Nitrate reduction (assimilation) in Giesbergeria anulus

Class: Nitrogen metabolism. Proteins placed by automatic annotation (unreviewed entries).

Other members. Genes: SAMN02982919_01777 (A0A1H9LJ73)
